# Enterococcus faecium SRCM103470

Carbohydrate-active enzymes of this genome, by CAZy family (locus or protein name [GenBank protein]).
Taxonomy ID: 1352
Lineage: cellular organisms; Bacteria; Bacillati; Bacillota; Bacilli; Lactobacillales; Enterococcaceae; Enterococcus
Glycoside Hydrolases (GH) in 50 proteins; GlycosylTransferases (GT) in 27 proteins; Polysaccharide Lyases (PL) in 2 proteins; Carbohydrate Esterases (CE) in 4 proteins; Auxiliary Activitys (AA) in 2 proteins; Carbohydrate-Binding Modules (CBM) in 7 proteins

GH1
  EQV91_01425 [QAT22004.1]
  EQV91_08660 [QAT23299.1]
  EQV91_02965 [QAT22272.1]
  EQV91_11270 [QAT23754.1]
  EQV91_03090 [QAT22292.1]
  EQV91_04295 (AscB) [QAT22506.1]
  EQV91_00215 (LacG) [QAT21772.1]
GH2
  EQV91_06080 [QAT22823.1]
GH4
  EQV91_15060 [QAT24473.1]
  EQV91_05735 [QAT22763.1]
  EQV91_04290 [QAT22505.1]
GH13
  EQV91_06900 [QAT22979.1]
  EQV91_01660 [QAT22046.1]
  EQV91_15035 (fragment) [QAT24468.1]
  EQV91_02130 (TreC) [QAT22132.1]
  EQV91_15030 (GtfA) [QAT24467.1]
GH23
  EQV91_08550 [QAT23279.1]
GH25
  EQV91_09365 (fragment) [QAT23415.1]
GH28
  EQV91_12535 [QAT23985.1]
GH32
  EQV91_13940 [QAT24287.1]
GH35
  EQV91_12060 [QAT23902.1]
GH36
  EQV91_15040 [QAT24469.1]
  EQV91_14265 [QAT24339.1]
  EQV91_06075 [QAT22822.1]
GH38
  EQV91_12625 [QAT24001.1]
  EQV91_13485 [QAT24135.1]
GH43
  EQV91_11545 [QAT23805.1]
GH53+CBM61
  EQV91_00230 [QAT21775.1]
GH65
  EQV91_01910 [QAT22092.1]
GH70
  EQV91_14880 [QAT24442.1]
GH73
  EQV91_13360 [QAT24113.1]
  EQV91_13365 [QAT24114.1]
  EQV91_02090 [QAT22124.1]
  EQV91_08025 [QAT23183.1]
  EQV91_14465 [QAT24372.1]
GH73+CBM50
  EQV91_07425 [QAT23076.1]
GH73+CBM50+CBM50+CBM50+CBM50+CBM50+CBM50
  EQV91_12740 [QAT24022.1]
GH78
  EQV91_07045 [QAT23007.1]
GH88
  EQV91_12055 [QAT23901.1]
  EQV91_05170 [QAT22655.1]
GH92
  EQV91_12640 [QAT24004.1]
GH105
  EQV91_01120 [QAT21946.1]
GH125
  EQV91_12630 [QAT24002.1]
GH154
  EQV91_12070 [QAT23904.1]
GH170
  EQV91_03195 [QAT22311.1]
  EQV91_07495 [QAT23090.1]
  EQV91_02980 [QAT22275.1]
GHnc
  EQV91_05020 [QAT22636.1]
  EQV91_11735 [QAT23841.1]
GT2
  EQV91_09505 [QAT23442.1]
  EQV91_09415 [QAT23424.1]
  EQV91_01295 [QAT21980.1]
  EQV91_04435 [QAT22533.1]
  EQV91_08780 [QAT23320.1]
  EQV91_06930 [QAT22985.1]
  EQV91_09495 [QAT23440.1]
  EQV91_02760 [QAT22235.1]
  EQV91_09435 [QAT23428.1]
  EQV91_01745 [QAT22063.1]
GT2+GT2
  EQV91_09445 [QAT23430.1]
GT4
  EQV91_04425 [QAT22531.1]
  EQV91_09190 [QAT23381.1]
  EQV91_04430 [QAT22532.1]
  EQV91_09195 [QAT23382.1]
  EQV91_09405 [QAT23422.1]
GT8
  EQV91_06525 [QAT22906.1]
  EQV91_06530 [QAT22907.1]
GT28
  EQV91_09930 (MurG) [QAT23522.1]
GT51
  EQV91_12610 [QAT23998.1]
  EQV91_04225 [QAT22494.1]
  EQV91_07380 [QAT23067.1]
GT119
  EQV91_07815 [QAT23144.1]
  EQV91_06655 [QAT22931.1]
  EQV91_02795 [QAT22242.1]
GT125
  EQV91_04445 [QAT22535.1]
GTnc
  EQV91_09500 [QAT23441.1]
PL8
  EQV91_11995 [QAT23889.1]
PL9
  EQV91_02630 [QAT22214.1]
CE4
  EQV91_03835 [QAT22426.1]
CE8
  EQV91_12525 (fragment) [QAT23984.1]
CE9
  EQV91_08095 (NagA) [QAT23196.1]
CE12
  EQV91_12590 [QAT23994.1]
AA10
  EQV91_09270 [QAT23396.1]
  EQV91_11070 [QAT23719.1]
CBM34+GH13
  EQV91_06750 [QAT22950.1]
CBM50
  EQV91_02380 [QAT22173.1]
  EQV91_07685 [QAT23123.1]
  EQV91_08130 [QAT23200.1]